Glutathione metabolism in Naumovozyma dairenensis CBS 421

Class: Sulfur metabolism. Proteins placed by automatic annotation (unreviewed entries).

Member: glutathione gamma-glutamate hydrolase (EC 3.4.19.13); gamma-glutamyltransferase (EC 2.3.2.2). Genes: NDAI0I01800 (NDAI_0I01800, G0WG38)
  glutathione + H2O = L-cysteinylglycine + L-glutamate [RHEA:28807]
  an S-substituted glutathione + H2O = an S-substituted L-cysteinylglycine + L-glutamate [RHEA:59468]
  an N-terminal (5-L-glutamyl)-[peptide] + an alpha-amino acid = 5-L-glutamyl amino acid + an N-terminal L-alpha-aminoacyl-[peptide] [RHEA:23904]
